RNA processing > RNA surveillance > exosome complex > associated co-factor activities > Nuclear Exosome Targeting (NEXT) activation complex > component ZCCHC8
Helianthus annuus, MapMan bin assignment (PLAZA 5.0)

Identifier: 16.4.1.2.3.3
Parent bin: RNA processing > RNA surveillance > exosome complex > associated co-factor activities > Nuclear Exosome Targeting (NEXT) activation complex

Genes assigned to this bin (2):
- HanXRQChr15g0489371
- HanXRQChr14g0439661
